Organism: Spirodela polyrhiza
Source: MapMan bin assignment (PLAZA 5.0)

Subunit 1 (1):
Spipo2G0033800

Subunit 2 (1):
Spipo15G0003500

MapMan bin: RNA biosynthesis > DNA-dependent RNA polymerase (Pol) complexes > Pol V catalytic components
Identifier: 15.1.5
Parent bin: RNA biosynthesis > DNA-dependent RNA polymerase (Pol) complexes
Child terms with annotated genes: RNA biosynthesis > DNA-dependent RNA polymerase (Pol) complexes > Pol V catalytic components > subunit 1 (1); RNA biosynthesis > DNA-dependent RNA polymerase (Pol) complexes > Pol V catalytic components > subunit 2 (1)
